One subsystem of 1796606.3 (emmamglass/ProbioticsAndWomensHealth), a genome-scale metabolic model of Cupriavidus nantongensis: 22 reactions and 79 genes.
The model file names no subsystems; reactions are grouped by the subsystem or pathway that their identifiers have in BiGG, VMH, KEGG or MetaCyc, so a group may be only a fragment of its pathway.
Gene identifiers with a prefix, such as cti:RALTA_A2097, appear to be sequence matches in KEGG and can belong to other species.

- Isovaleryl-CoA + FAD ⇌ Dimethylacryloyl-CoA + FADH2 in the cytosol. Isovaleryl-Coa Dehydrogenase (EC 1.3.8.4, 1.3.99.10, 1.3.99.3), encoded by cti:RALTA_A2097 or cti:RALTA_B1526 or aol:S58_21410 or pgv:SL003B_3293 or sdf:ACG33_01240 or rpt:Rpal_0885 or rme:Rmet_5357 or cti:RALTA_A1076 or dih:G7047_11115 or asg:FB03_05025 or ppuu:PputUW4_02601 or hdt:HYPDE_28608 or tbh:Tbon_09115 or reu:Reut_B3515 or mav:MAV_1877 or fre:Franean1_4497 or pdr:H681_19735 or bvv:BHK69_11805 or reh:H16_B0913 or cti:RALTA_B0534 or cti:RALTA_A1989 or cti:RALTA_A0110 or sen:SACE_5025 or btei:WS51_21140 or boz:DBV39_08730 or cti:RALTA_B0079 or bic:LMTR13_05485 or cti:RALTA_B0547.
- H2O + Dimethylacryloyl-CoA ⇌ 3-Hydroxyisovaleryl-CoA in the cytosol. Enoyl-Coa Hydratase, 3-Hydroxyisovaleryl-Coa Forming (EC 4.2.1.17), encoded by anx:ACH33_09500 or cti:RALTA_A0085 or reh:H16_A3307 or dex:HWD60_13890 or mbd:MEBOL_003208 or tmo:TMO_2422 or cbw:RR42_s1904 or cti:RALTA_A1582 or ptx:ABW99_01825.
- ATP + H2CO3 + Dimethylacryloyl-CoA → 3-Methylglutaconyl-CoA + ADP + Phosphate + H+ in the cytosol. Beta-Methylcrotonyl-Coa Carboxylase (EC 6.4.1.4), encoded by cti:RALTA_A0120 or cti:RALTA_A1550 or cti:RALTA_A1549 or cti:RALTA_A0127.
- HMG-CoA ⇌ H2O + 3-Methylglutaconyl-CoA in the cytosol. Methylglutaconyl-Coa Hydratase (EC 4.2.1.18), encoded by cti:RALTA_A0122.
- (2R)-3-hydroxy-2-methylpropanoate + NAD ⇌ (2S)-2-methyl-3-oxopropanoate + NADH + H+ in the cytosol. 3-Hydroxy-2-methylpropanoate:NAD+ oxidoreductase (EC 1.1.1.31, 1.1.1.35), encoded by bpm:BURPS1710b_0030 or krs:EQG70_00755 or sami:SAMIE_1019100 or cti:RALTA_B1467 or psim:KR76_09905 or tbi:Tbis_2099 or cti:RALTA_B1108.
- NAD + CoA + (2S)-2-methyl-3-oxopropanoate ⇌ NADH + CO2 + Propionyl-CoA in the cytosol. Methylmalonate-Semialdehyde Dehydrogenase (Acylating) (EC 1.2.1.27), encoded by cox:E0W60_35460 or cti:RALTA_A0213 or cti:RALTA_B1109 or cti:RALTA_A3119.
- 2-Methylacetoacetyl-CoA + CoA ⇌ Acetyl-CoA + Propionyl-CoA in the cytosol. Acetyl-Coa C-Acyltransferase (EC 2.3.1.16, 2.3.1.9), encoded by hyr:BSY239_2778 or cti:RALTA_A1580 or cti:RALTA_B0208 or rpj:N234_02240.
- ATP + Propionyl-CoA + H2CO3 → D-methylmalonyl-CoA + ADP + Phosphate + H+ in the cytosol. Propionyl-Coa Carboxylase (EC 6.4.1.3), encoded by sal:Sala_1854.
- L-methylmalonyl-CoA ⇌ D-methylmalonyl-CoA in the cytosol. Methylmalonyl-Coa Epimerase (EC 5.1.99.1), encoded by asac:ATHSA_1120.
- Methacrylyl-CoA + H2O ⇌ (S)-3-Hydroxyisobutyryl-CoA in the cytosol. (S)-3-Hydroxyisobutyryl-CoA hydro-lyase (EC 4.2.1.17), encoded by anx:ACH33_09500 or cti:RALTA_A0085 or reh:H16_A3307 or dex:HWD60_13890 or mbd:MEBOL_003208 or tmo:TMO_2422 or cbw:RR42_s1904 or cti:RALTA_A1582 or ptx:ABW99_01825.
- 2-methyl-3-hydroxy-butyryl-CoA ⇌ Tiglyl-CoA + H2O in the cytosol. Unsaturated Acyl-Coa Hydratase (EC 4.2.1.17), encoded by anx:ACH33_09500 or cti:RALTA_A0085 or reh:H16_A3307 or dex:HWD60_13890 or mbd:MEBOL_003208 or tmo:TMO_2422 or cbw:RR42_s1904 or cti:RALTA_A1582 or ptx:ABW99_01825.
- 3-Oxo-2-methylpropanoate + L-Alanine ⇌ L-3-Amino-isobutyrate + Pyruvate in the cytosol. L-Alanine:3-oxopropanoate aminotransferase (EC 2.6.1.18), encoded by cti:RALTA_A0212.
- H2O + NAD + 3-Oxo-2-methylpropanoate ⇌ Methylmalonate + NADH + 2 H+ in the cytosol. (S)-Methylmalonate semialdehyde:NAD+ oxidoreductase (EC 1.2.1.3), encoded by bmec:WJ16_21300 or abf:AMK58_28055 or bxe:Bxe_A0172 or sld:T261_0279 or cti:RALTA_A1609 or cti:RALTA_A2801 or cti:RALTA_B1334 or cbw:RR42_s1907 or cti:RALTA_A0731.
- L-methylmalonyl-CoA ⇌ Succinyl-CoA in the cytosol. (R)-Methylmalonyl-Coa Coa-Carbonylmutase (EC 5.4.99.2), encoded by pfla:Pflav_041560 or lis:LIL_20263.
- NAD + 2-methyl-3-hydroxy-butyryl-CoA ⇌ NADH + H+ + 2-Methylacetoacetyl-CoA in the cytosol. (2S,3S)-3-hydroxy-2-methylbutanoyl-CoA:NAD+ oxidoreductase (EC 1.1.1.178, 1.1.1.35), encoded by gpb:HDN1F_11030 or sale:EPH95_16455.
- 2-Oxoglutarate + L-Valine ⇌ L-Glutamate + 3-Methyl-2-oxobutanoate in the cytosol. Valine Transaminase (EC 2.6.1.42, 2.6.1.6), encoded by cti:RALTA_A1402 or cti:RALTA_A0516.
- L-Isoleucine + 2-Oxoglutarate ⇌ L-Glutamate + 3MOP in the cytosol. Isoleucine Transaminase (EC 2.6.1.42), encoded by cti:RALTA_A1402 or cti:RALTA_A0516.
- L-Leucine + 2-Oxoglutarate ⇌ L-Glutamate + 4MOP in the cytosol. BRANCHED-CHAINAMINOTRANSFERLEU-RXN (EC 2.6.1.42, 2.6.1.6, 2.6.1.67), encoded by cti:RALTA_A1402 or cti:RALTA_A0516.
- 4MOP + TPP + H+ ⇌ 3-Methyl-1-hydroxybutyl-TPP + CO2 in the cytosol. 3-methyl-2-oxobutanoate dehydrogenase, 4-Methyl-2-oxopentanoate transforming (EC 1.2.4.4), encoded by phm:PSMK_10410 or psub:Pelsub_P0923 or amd:AMED_7122 or bsol:FSW04_02340.
- 3MOP + TPP + H+ ⇌ 2-Methyl-1-hydroxybutyl-TPP + CO2 in the cytosol. 3-methyl-2-oxobutanoate dehydrogenase, 3-Methyl-2-oxopentanoate transforming (EC 1.2.4.4), encoded by phm:PSMK_10410 or psub:Pelsub_P0923 or amd:AMED_7122 or bsol:FSW04_02340.
- TPP + H+ + 3-Methyl-2-oxobutanoate ⇌ CO2 + 2-Methyl-1-hydroxypropyl-TPP in the cytosol. 3-methyl-2-oxobutanoate dehydrogenase (EC 1.2.4.4), encoded by phm:PSMK_10410 or psub:Pelsub_P0923 or amd:AMED_7122 or bsol:FSW04_02340.
- 2-Methyl-1-hydroxypropyl-TPP + Lipoamide ⇌ TPP + S-(2-Methylpropionyl)-dihydrolipoamide in the cytosol. 3-methyl-2-oxobutanoate dehydrogenase, 2-Methyl-1-hydroxypropyl-ThPP transforming (EC 1.2.4.4), encoded by phm:PSMK_10410 or psub:Pelsub_P0923 or amd:AMED_7122 or bsol:FSW04_02340.

Genes: cti:RALTA_A2097, cti:RALTA_B1526, aol:S58_21410, pgv:SL003B_3293, sdf:ACG33_01240, rpt:Rpal_0885, rme:Rmet_5357, cti:RALTA_A1076, dih:G7047_11115, asg:FB03_05025, ppuu:PputUW4_02601, hdt:HYPDE_28608, tbh:Tbon_09115, reu:Reut_B3515, mav:MAV_1877, fre:Franean1_4497, pdr:H681_19735, bvv:BHK69_11805, reh:H16_B0913, cti:RALTA_B0534, cti:RALTA_A1989, cti:RALTA_A0110, sen:SACE_5025, btei:WS51_21140, boz:DBV39_08730, cti:RALTA_B0079, bic:LMTR13_05485, cti:RALTA_B0547, bpm:BURPS1710b_0030, krs:EQG70_00755, sami:SAMIE_1019100, cti:RALTA_B1467, psim:KR76_09905, tbi:Tbis_2099, cti:RALTA_B1108, anx:ACH33_09500, cti:RALTA_A0085, reh:H16_A3307, dex:HWD60_13890, mbd:MEBOL_003208, tmo:TMO_2422, cbw:RR42_s1904, cti:RALTA_A1582, ptx:ABW99_01825, phm:PSMK_10410, psub:Pelsub_P0923, amd:AMED_7122, bsol:FSW04_02340, cti:RALTA_A0120, cti:RALTA_A1550, cti:RALTA_A1549, cti:RALTA_A0127, cti:RALTA_A0212, cox:E0W60_35460, cti:RALTA_A0213, cti:RALTA_B1109, cti:RALTA_A3119, bmec:WJ16_21300, abf:AMK58_28055, bxe:Bxe_A0172, sld:T261_0279, cti:RALTA_A1609, cti:RALTA_A2801, cti:RALTA_B1334, cbw:RR42_s1907, cti:RALTA_A0731, hyr:BSY239_2778, cti:RALTA_A1580, cti:RALTA_B0208, rpj:N234_02240, pfla:Pflav_041560, lis:LIL_20263, sal:Sala_1854, asac:ATHSA_1120, gpb:HDN1F_11030, sale:EPH95_16455, cti:RALTA_A0122, cti:RALTA_A1402, cti:RALTA_A0516

Subsystem: Valine, leucine and isoleucine degradation